One subsystem of EMBL GEMs Psychromonas ossibalaenae ATCC BAA 1528 JAMM 0738, a genome-scale metabolic model of Psychromonas ossibalaenae ATCC BAA 1528 JAMM 0738: 4 reactions and 1 gene.
The model file names no subsystems; reactions are grouped by the subsystem or pathway that their identifiers have in BiGG, VMH, KEGG or MetaCyc, so a group may be only a fragment of its pathway.

reaction | equation | compartment | EC | gene rule | PMID
Protocatechuate 3 4 dioxygenase | O2 + 3,4-Dihydroxybenzoate => 2 H+ + Cis,cis-Butadiene-1,2,4-tricarboxylate | cytosol | 1.13.11.3 | - | -
MUCCY kt | H+ + Cis,cis-Butadiene-1,2,4-tricarboxylate => 4-Carboxymuconolactone | cytosol | 5.5.1.2 | - | -
4CMLCL kt | H+ + 4-Carboxymuconolactone => CO2 + 5-Oxo-4,5-dihydrofuran-2-acetate | cytosol | 4.1.1.44 | - | -
3-oxoadipate enol-lactone hydrolase | H2O + 5-Oxo-4,5-dihydrofuran-2-acetate => H+ + 3-Oxoadipate | cytosol | 3.1.1.24 | WP_019613993.1 | -

Subsystem: Aromatic Compounds Degradation, B Ketoadipate pathway